L-lysine degradation via saccharopine pathway in Candidatus Ornithobacterium hominis

Class: Amino-acid degradation. Proteins placed by automatic annotation (unreviewed entries).

Sub-pathway: glutaryl-CoA from L-lysine
Step 6 of 6: dihydrolipoyllysine-residue succinyltransferase (EC 2.3.1.61). Genes: sucB (SAMEA104719789_01192, A0A383U0K7)
  N(6)-[(R)-dihydrolipoyl]-L-lysyl-[protein] + succinyl-CoA = N(6)-[(R)-S(8)-succinyldihydrolipoyl]-L-lysyl-[protein] + CoA [RHEA:15213]
